Protein sumoylation in Apaloderma vittatum

Class: Protein modification. Proteins placed by automatic annotation (unreviewed entries).

Other members. Genes: N311_08765 (A0A091MX76), N311_08686 (A0A091NQH8)
